Organism: Allofrancisella guangzhouensis 08HL01032, genome GCF_000815225.1 (Gammaproteobacteria); 33 of 67 orthologous groups of one pathway present.

- DusA, tRNA-dihydrouridine synthase (COG0042; EC 1.3.1.91): SD28_RS03415 (WP_039124105.1, 329 aa)
  (1) 5,6-dihydrouridine(20) in tRNA + NADP(+) = uridine(20) in tRNA + NADPH + H(+). (2) 5,6-dihydrouridine(20) in tRNA + NAD(+) = uridine(20) in tRNA + NADH + H(+)
- MiaA, tRNA A37 N6-isopentenylltransferase MiaA (COG0324; EC 2.5.1.75): SD28_RS03790 (WP_039124241.1, 308 aa)
  adenosine(37) in tRNA + dimethylallyl diphosphate = N(6)-dimethylallyladenosine(37) in tRNA + diphosphate
- MiaB, tRNA A37 methylthiotransferase MiaB (COG0621; EC 2.8.4.3): SD28_RS00175 (WP_039122918.1, 439 aa), SD28_RS05595 (WP_039124942.1, 442 aa)
  N(6)-dimethylallyladenosine(37) in tRNA + (sulfur carrier)-SH + AH2 + 2 S-adenosyl-L-methionine = 2-methylsulfanyl-N(6)-dimethylallyladenosine(37) in tRNA + (sulfur carrier)-H + 5'-deoxyadenosine + L-methionine + A + S-adenosyl-L-homocysteine + 2 H(+)
- MiaE, tRNA isopentenyl-2-thiomethyl-A37 hydroxylase MiaE (COG4445): SD28_RS06230 (WP_039125140.1, 206 aa)
- TsaB, tRNA A37 threonylcarbamoyladenosine modification protein TsaB (COG1214): SD28_RS05560 (WP_039124929.1, 211 aa)
- TsaC, tRNA A37 threonylcarbamoyladenosine synthetase subunit TsaC/SUA5/YrdC (COG0009; EC 2.7.7.87): SD28_RS01715 (WP_039123425.1, 181 aa), SD28_RS07550 (WP_039125583.1, 208 aa)
  L-threonine + hydrogencarbonate + ATP = L-threonylcarbamoyladenylate + diphosphate + H2O
- TsaD, tRNA A37 threonylcarbamoyltransferase TsaD (COG0533; EC 2.3.1.234): SD28_RS02620 (WP_039123824.1, 336 aa)
  L-threonylcarbamoyladenylate + adenosine(37) in tRNA = N(6)-L-threonylcarbamoyladenosine(37) in tRNA + AMP + H(+)
- TsaE, tRNA A37 threonylcarbamoyladenosine biosynthesis protein TsaE (COG0802): SD28_RS02470 (WP_039123732.1, 135 aa)
- TcdA, tRNA A37 threonylcarbamoyladenosine dehydratase (COG1179): SD28_RS05095 (WP_039124752.1, 247 aa)
- TrmB, tRNA G46 N7-methylase TrmB (COG0220; EC 2.1.1.33): SD28_RS02915 (WP_039123934.1, 229 aa)
  guanosine(46) in tRNA + S-adenosyl-L-methionine = N(7)-methylguanosine(46) in tRNA + S-adenosyl-L-homocysteine
- MnmA, tRNA U34 2-thiouridine synthase MnmA/TrmU, contains the PP-loop ATPase domain (COG0482; EC 2.8.1.13): SD28_RS00975 (WP_039123213.1, 358 aa), SD28_RS04565 (WP_039124532.1, 348 aa)
  S-sulfanyl-L-cysteinyl-[protein] + uridine(34) in tRNA + AH2 + ATP = 2-thiouridine(34) in tRNA + L-cysteinyl-[protein] + A + AMP + diphosphate + H(+)
- MnmE, tRNA U34 5-carboxymethylaminomethyl modifying GTPase MnmE/TrmE (COG0486): SD28_RS03955 (WP_039124301.1, 450 aa)
- MnmG, tRNA U34 5-carboxymethylaminomethyl modifying enzyme MnmG/GidA (COG0445): SD28_RS04265 (WP_039124425.1, 627 aa)
- PcnB, tRNA nucleotidyltransferase/poly(A) polymerase (COG0617; EC 2.7.7.72): SD28_RS00420 (WP_039123012.1, 373 aa)
  a tRNA precursor + 2 CTP + ATP = a tRNA with a 3' CCA end + 3 diphosphate
- QueA, S-adenosylmethionine:tRNA-ribosyltransferase-isomerase (queuine synthetase) (COG0809; EC 2.4.99.17): SD28_RS05640 (WP_039124952.1, 338 aa)
  7-aminomethyl-7-carbaguanosine(34) in tRNA + S-adenosyl-L-methionine = epoxyqueuosine(34) in tRNA + adenine + L-methionine + 2 H(+)
- QueD, 6-pyruvoyl-tetrahydropterin synthase (COG0720; EC 4.1.2.50): SD28_RS03250 (WP_052251868.1, 167 aa)
  7,8-dihydroneopterin 3'-triphosphate + H2O = 6-carboxy-5,6,7,8-tetrahydropterin + triphosphate + acetaldehyde + 2 H(+)
- QueG, Epoxyqueuosine reductase QueG (queuosine biosynthesis) (COG1600; EC 1.17.99.6): SD28_RS05040 (WP_039124737.1, 362 aa)
  epoxyqueuosine(34) in tRNA + AH2 = queuosine(34) in tRNA + A + H2O
- SpoU, tRNA G18 (ribose-2'-O)-methylase SpoU (COG0566; EC 2.1.1.34): SD28_RS04955 (WP_039125801.1, 252 aa), SD28_RS05980 (WP_039125055.1, 245 aa)
  guanosine(18) in tRNA + S-adenosyl-L-methionine = 2'-O-methylguanosine(18) in tRNA + S-adenosyl-L-homocysteine + H(+)
- TadA, tRNA(Arg) A34 adenosine deaminase TadA (COG0590; EC 3.5.4.33): SD28_RS01725 (WP_039123428.1, 152 aa), SD28_RS04770 (WP_039124614.1, 145 aa)
  adenosine(34) in tRNA + H2O + H(+) = inosine(34) in tRNA + NH4(+)
- RluF, tRNA(Tyr)-35 pseudouridylate synthase RluF (COG1187): SD28_RS05760 (WP_039124979.1, 269 aa)
- Tgt, Queuine/archaeosine tRNA-ribosyltransferase (COG0343; EC 2.4.2.29): SD28_RS03680 (WP_039124204.1, 367 aa)
  7-aminomethyl-7-carbaguanine + guanosine(34) in tRNA = 7-aminomethyl-7-carbaguanosine(34) in tRNA + guanine
- TilS, tRNA(Ile)-lysidine synthase TilS/MesJ or tRNA-C32 2-thiocytidine synthase TtcA (COG0037; EC 6.3.4.19;EC 2.8.1.-): SD28_RS04675 (WP_039124571.1, 405 aa), SD28_RS04875 (WP_039124642.1, 249 aa), SD28_RS05845 (WP_039125009.1, 265 aa)
  cytidine(34) in tRNA(Ile2) + L-lysine + ATP = lysidine(34) in tRNA(Ile2) + AMP + diphosphate + H(+)
- Trm4, tRNA-C34 or C48 C5-methylase Trm4/Trm9 (COG0144; EC:2.1.1.229;EC 2.1.1.-): SD28_RS03580 (WP_039124161.1, 431 aa)
  5-(carboxymethyl)uridine(34) in tRNA + S-adenosyl-L-methionine = 5-(2-methoxy-2-oxoethyl)uridine(34) in tRNA + S-adenosyl-L-homocysteine
- Trm7, tRNA-C32/G34 (ribose-2'-O)-methylase Trm7 (COG0293; EC 2.1.1.205): SD28_RS07665 (WP_039125626.1, 206 aa)
  cytidine(32)/guanosine(34) in tRNA + 2 S-adenosyl-L-methionine = 2'-O-methylcytidine(32)/2'-O-methylguanosine(34) in tRNA + 2 S-adenosyl-L-homocysteine + 2 H(+)
- TrmA, tRNA/tmRNA/rRNA uracil-C5-methylase, TrmA/RlmC/RlmD family (COG2265; EC 2.1.1.35;EC 2.1.1.189;EC 2.1.1.190): SD28_RS03490 (WP_039124138.1, 449 aa)
  uridine(54) in tRNA + S-adenosyl-L-methionine = 5-methyluridine(54) in tRNA + S-adenosyl-L-homocysteine + H(+); uridine(747) in 23S rRNA + S-adenosyl-L-methionine = 5-methyluridine(747) in 23S rRNA + S-adenosyl-L-homocysteine + H(+); uridine(1939) in 23S rRNA + S-adenosyl-L-methionine = 5-methyluridine(1939) in 23S rRNA + S-adenosyl-L-homocysteine + H(+)
- TrmJ, tRNA-C32,U32 (ribose-2'-O)-methylase TrmJ or a related methyltransferase (COG0565; EC 2.1.1.200): SD28_RS03975 (WP_039124310.1, 244 aa)
  (1) cytidine(32) in tRNA + S-adenosyl-L-methionine = 2'-O-methylcytidine(32) in tRNA + S-adenosyl-L-homocysteine + H(+). (2) uridine(32) in tRNA + S-adenosyl-L-methionine = 2'-O-methyluridine(32) in tRNA + S-adenosyl-L-homocysteine + H(+)
- CmoM, tRNA-U34 5-carboxymethoxyuridine methylase CmoM (COG2227; EC:2.1.1.-): SD28_RS00260 (WP_039122947.1, 231 aa)
- TapT, tRNA-U47 aminocarboxypropyltransferase TapT (COG1187; EC:2.5.1.25): SD28_RS05760 (WP_039124979.1, 269 aa)
  a uridine in tRNA + S-adenosyl-L-methionine = a 3-[(3S)-3-amino-3-carboxypropyl]uridine in tRNA + S-methyl-5'-thioadenosine + H(+)
- TrmL, tRNA(Leu) C34 or U34 (ribose-2'-O)-methylase TrmL, contains SPOUT domain (COG0219; EC 2.1.1.207): SD28_RS07150 (WP_039125444.1, 155 aa)
  (1) cytidine(34) in tRNA + S-adenosyl-L-methionine = 2'-O-methylcytidine(34) in tRNA + S-adenosyl-L-homocysteine + H(+). (2) 5-carboxymethylaminomethyluridine(34) in tRNA(Leu) + S-adenosyl-L-methionine = 5-carboxymethylaminomethyl-2'-O-methyluridine(34) in tRNA(Leu) + S-adenosyl-L-homocysteine + H(+)
- TrmR, tRNA 5-hydroxyU34 O-methylase TrmR/YrrM (COG4122; EC 2.1.1.-): SD28_RS05590 (WP_039124940.1, 210 aa)
- Trm14, tRNA-G6 N2-methylase Trm14 (COG0116; EC 2.1.1.256): SD28_RS04390 (WP_039124468.1, 717 aa)
  guanosine(6) in tRNA + S-adenosyl-L-methionine = N(2)-methylguanosine(6) in tRNA + S-adenosyl-L-homocysteine + H(+)
- TruA, tRNA-U38,U39,U40 pseudouridine synthase TruA (COG0101; EC 5.4.99.12): SD28_RS04350 (WP_039124456.1, 259 aa)
  uridine(38/39/40) in tRNA = pseudouridine(38/39/40) in tRNA
- TruB, tRNA-U55 pseudouridine synthase TruB (COG0130; EC 5.4.99.25): SD28_RS06910 (WP_039125370.1, 301 aa)
  uridine(55) in tRNA = pseudouridine(55) in tRNA
Not found in this genome: Bud32 (COG3642), Pcc1 (COG2892), Trm11 (COG1041), TrmD (COG0336), MnmC (COG4121), QueC (COG0603), QueE (COG0602), QueFC (COG0780), CCA1 (COG1746), Cgi121 (COG1617), Gcd14 (COG2519), Pus10 (COG1258), SEN2 (COG1676), SelU (COG2603), Tan1 (COG1818), Thg1 (COG4021), TiaS (COG1571), TmcA (COG1444), TmcAL (COG1323), Trl1 (COG5324), Trm5 (COG2520), TrmFO (COG1206), Dcm (COG0270), CmoB (COG0500), TrmK (COG2384), TrmN6 (COG4123), TrmO (COG1720), TrmY (COG1901), Trm1 (COG1867), Trm10 (COG2419), TruD (COG0585), Tyw1 (COG0731), Tyw3 (COG1590),  (COG2117)

Pathway or system: tRNA modification.
